Organism: Parapedobacter koreensis. Proteins placed by automatic annotation (unreviewed entries).

Sub-pathway: XMP from IMP
Step 1 of 1: IMP dehydrogenase (EC 1.1.1.205). Genes: guaB (SAMN05421740_103559, A0A1H7MKN0)
  IMP + NAD(+) + H2O = XMP + NADH + H(+) [RHEA:11708]

Pathway: XMP biosynthesis via de novo pathway (purine metabolism) in Parapedobacter koreensis.
